Organism: Andreesenella acetica. Proteins placed by automatic annotation (unreviewed entries).

Other members. Genes: nifE (CACET_c14020, A0A0D8IBW5), nifB (CACET_c14040, A0A0D8ICT4)

Pathway: Fe-Mo cofactor biosynthesis (cofactor biosynthesis) in Andreesenella acetica.
